Pathway: Carbon fixation pathways in prokaryotes - Corynebacterium jeddahense
KEGG pathway cjh00720
Organism: Corynebacterium jeddahense (Prokaryotes > Bacteria > Actinomycetota > Corynebacterium)
Genes are placed on KEGG's reference pathway by orthology. The organism may not use every step.
Only part of this genome's gene assignments is listed here.
Class: Metabolism > Energy metabolism

Carbon fixation is an important pathway for autotrophs living in various environments. Plants and cyanobacteria fix CO2 as organic compounds using solar energy mainly by the reductive pentose phosphate cycle (also called Calvin cycle, Calvin-Benson cycle, or Calvin-Benson-Bassham cycle). There are, at least, five additional carbon fixation pathways known to exist in autotrophic bacteria and archaea, which differ in reducing compounds, energy source, and oxygen sensitivity of enzymes. (i) The reductive citric acid cycle (Arnon-Buchanan cycle) is found in microaerophiles and anaerobes, such as green sulfur bacteria. In one complete turn of this cycle, four molecules of CO2 are fixed by the enzymes that are sensitive to oxygen, resulting in the production of one molecule of oxaloacetate, which is itself an intermediate of the cycle. (ii) The reductive acetyl-CoA pathway (Wood-Ljungdahl pathway) is found in strictly anaerobic bacteria and archaea (Proteobacteria, Planctomycetes, Spirochaetes, and Euryarchaeota), some of which are methane-forming. A bifunctional enzyme, carbon monoxide dehydrogenase/acetyl-CoA synthase, catalyzes the reactions from CO2 to CO and from CO2 to a methyl group, and then to generate acetyl-CoA. (iii) The 3-hydroxypropionate bicycle is found in some green non-sulphur bacteria of the family Chloroflexaceae. In one complete turn of this bicycle, three molecules of bicarbonate are converted into one molecule of pyruvate. In addition, this bicycle provides the secondary benefit of useful intermediates for biosynthesis: acetyl-CoA, glyoxylate, and succinyl-CoA. (iv) The hydroxypropionate-hydroxybutyrate cycle is found in aerobic Crenarchaeota, Acidianus, Metallosphaera, and Sulfolobales. Some of the intermediates and the carboxylation reactions are the same as in the 3-hydroxypropionate bicycle. One complete turn of this cycle generates two molecules of acetyl-CoA, one of which is reutilized in the the cycle and the other is removed for cell material biosynthesis. (v) The dicarboxylate-hydroxybutyrate cycle was named after its intermediates: succinate (a kind of dicarboxylate) and hydroxybutyrate. This cycle has been found only in Ignicoccus hospitals, a strictly anaerobic hyperthermophilic archaea. Recent genome study suggests that this cycle may exist in Desulfurococcales (to which Ignicoccus belongs) and Thermoproteales (a taxon close to the origin of archaea). The first half of the cycle, from acetyl-CoA to succinate-CoA, corresponds to the reductive citric acid cycle and the latter half of the cycle, from succinate-CoA to two molecules of acetyl-CoA, corresponds to the hydroxypropionate-hydroxybutyrate cycle.

Phosphate acetyltransferase-acetate kinase pathway, acetyl-CoA => acetate (module M00579, complete in this genome)
1. Acetyl-CoA <=> Acetyl phosphate. Acetyl-CoA + Orthophosphate <=> CoA + Acetyl phosphate (R00230, EC 2.3.1.8). Catalysed by phosphate acetyltransferase: pta (CJEDD_10665).
2. Acetyl phosphate <=> Acetate. ATP + Acetate <=> ADP + Acetyl phosphate (R00315, EC 2.7.2.1). Catalysed by acetate kinase: ackA (CJEDD_10660).

Further reactions
  Succinate <=> Fumarate. Quinone + Succinate <=> Hydroquinone + Fumarate (R02164, EC 1.3.5.1). Catalysed by succinate dehydrogenase flavoprotein subunit: frdA (CJEDD_01305); succinate dehydrogenase iron-sulfur subunit: frdB (CJEDD_01310).
  Fumarate <=> (S)-Malate. (S)-Malate <=> Fumarate + H2O (R01082, EC 4.2.1.2). Catalysed by fumarate hydratase, class II: fumC (CJEDD_04275).
  Pyruvate => Oxaloacetate. ATP + Pyruvate + HCO3- <=> ADP + Orthophosphate + Oxaloacetate (R00344, EC 6.4.1.1). Catalysed by pyruvate carboxylase: cfiB (CJEDD_02700).
  Oxaloacetate => (S)-Malate. (S)-Malate + NAD+ <=> Oxaloacetate + NADH + H+ (R00342, EC 1.1.1.37). Catalysed by malate dehydrogenase: mdh (CJEDD_09400).
  2-Oxoglutarate => Isocitrate. Isocitrate + NADP+ <=> 2-Oxoglutarate + CO2 + NADPH + H+ (R00267, EC 1.1.1.42). Catalysed by isocitrate dehydrogenase: icd2 (CJEDD_02585).
  Isocitrate => cis-Aconitate. Isocitrate <=> cis-Aconitate + H2O (R01900, EC 4.2.1.3). Catalysed by aconitate hydratase A / 2-methylisocitrate dehydratase: acn (CJEDD_06700).
  cis-Aconitate => Citrate. Citrate <=> cis-Aconitate + H2O (R01325, EC 4.2.1.3). Catalysed by aconitate hydratase A / 2-methylisocitrate dehydratase: acn.
  Formate + Tetrahydrofolate => 10-Formyltetrahydrofolate. Tetrahydrofolate + Formate + ATP <=> ADP + Orthophosphate + 10-Formyltetrahydrofolate (R00943, EC 6.3.4.3). Catalysed by formate--tetrahydrofolate ligase: fhs (CJEDD_06570).
  10-Formyltetrahydrofolate => 5,10-Methenyltetrahydrofolate. 5,10-Methenyltetrahydrofolate + H2O <=> 10-Formyltetrahydrofolate + H+ (R01655, EC 3.5.4.9). Catalysed by methylenetetrahydrofolate dehydrogenase (NADP+) / methenyltetrahydrofolate cyclohydrolase: folD (CJEDD_02490).
  5,10-Methenyltetrahydrofolate => 5,10-Methylenetetrahydrofolate. 5,10-Methylenetetrahydrofolate + NADP+ <=> 5,10-Methenyltetrahydrofolate + NADPH (R01220, EC 1.5.1.5). Catalysed by methylenetetrahydrofolate dehydrogenase (NADP+) / methenyltetrahydrofolate cyclohydrolase: folD.
  5,10-Methylenetetrahydrofolate => 5-Methyltetrahydrofolate. 5-Methyltetrahydrofolate + NAD+ <=> 5,10-Methylenetetrahydrofolate + NADH + H+ (R07168, EC 1.5.1.54). Catalysed by methylenetetrahydrofolate reductase (NADH): metF (CJEDD_00110).

Modules complete in this genome
  Phosphate acetyltransferase-acetate kinase pathway, acetyl-CoA => acetate (M00579)
